Histidine biosynthesis in Candidatus Methanogranum sp. U3.2.1

Genome GCA_019262145.1 (Thermoplasmatota); 11 of 11 orthologous groups present.

- PrsA, Phosphoribosylpyrophosphate synthetase (COG0462; EC 2.7.6.1): KRP56_00820 (UAL07840.1, 286 aa)
- HisG, ATP phosphoribosyltransferase (COG0040; EC 2.4.2.17): KRP56_02660 (UAL08435.1, 283 aa)
- HisI2, Phosphoribosyl-ATP pyrophosphohydrolase (COG0140; EC 3.6.1.31): KRP56_02570 (UAL08151.1, 200 aa)
- HisI1, Phosphoribosyl-AMP cyclohydrolase (COG0139; EC 3.5.4.19): KRP56_02570 (UAL08151.1, 200 aa)
- HisA, Phosphoribosylformimino-5-aminoimidazole carboxamide ribonucleotide (ProFAR) isomerase (COG0106; EC 5.3.1.16): KRP56_02645 (UAL08165.1, 237 aa)
- HisF, Imidazole glycerol-phosphate, synthase subunit (COG0107; EC 4.3.2.10): KRP56_02575 (UAL08152.1, 250 aa)
- HisH, Imidazole glycerol-phosphate synthase, glutamine amidotransferase subunit (COG0118; EC 4.3.2.10): KRP56_02650 (UAL08166.1, 199 aa)
- HisB2, Imidazole glycerol-phosphate dehydratase (COG0131; EC 4.2.1.19): KRP56_02580 (UAL08153.1, 183 aa)
- HisB1/GmhB, Histidinol phosphatase, HAD superfamily (COG0241; EC 3.1.3.15): KRP56_00630 (UAL07807.1, 343 aa)
- HIS2, Histidinol phosphatase, PHP family (COG1387; EC 3.1.3.15): KRP56_02565 (UAL08150.1, 215 aa)
- HisD, Histidinol dehydrogenase (COG0141; EC 1.1.1.23): KRP56_03580 (UAL08336.1, 418 aa)
